Organism: Solanum tuberosum
Source: MapMan bin assignment (PLAZA 5.0)

Genes assigned to this bin (1):
- LOC102591184 (probable serine/threonine-protein kinase At4g35230)

MapMan bin: External stimuli response > pathogen > pattern-triggered immunity (PTI) network > bacterial elicitor response > protein kinase (BSK1)
Identifier: 26.9.1.1.2
Parent bin: External stimuli response > pathogen > pattern-triggered immunity (PTI) network > bacterial elicitor response
